Organism: Podiceps cristatus. Proteins placed by automatic annotation (unreviewed entries).

Member: ribonucleoside-diphosphate reductase (EC 1.17.4.1). Genes: N338_04949 (A0A094LWY1)
  a 2'-deoxyribonucleoside 5'-diphosphate + [thioredoxin]-disulfide + H2O = a ribonucleoside 5'-diphosphate + [thioredoxin]-dithiol [RHEA:23252]

Pathway: DNA replication (genetic information processing) in Podiceps cristatus.
